Pathway: Folate biosynthesis - Citrobacter portucalensis
KEGG pathway cpot00790
Organism: Citrobacter portucalensis (Prokaryotes > Bacteria > Enterobacteria > Citrobacter)
Projected from a reference pathway through KEGG orthologs, so not all of it need apply to this organism.
Class: Metabolism > Metabolism of cofactors and vitamins

Tetrahydrofolate biosynthesis, GTP => THF (module M00126, complete in this genome)
1) GTP => Formamidopyrimidine nucleoside triphosphate. GTP + H2O <=> Formamidopyrimidine nucleoside triphosphate (R00428, EC 3.5.4.16). Catalysed by GTP cyclohydrolase IA: folE (FOB25_19435).
2) Formamidopyrimidine nucleoside triphosphate => 2,5-Diaminopyrimidine nucleoside triphosphate. Formamidopyrimidine nucleoside triphosphate + H2O <=> 2,5-Diaminopyrimidine nucleoside triphosphate + Formate (R05046, EC 3.5.4.16). Catalysed by GTP cyclohydrolase IA: folE.
3) 2,5-Diaminopyrimidine nucleoside triphosphate <=> 2,5-Diamino-6-(5'-triphosphoryl-3',4'-trihydroxy-2'-oxopentyl)-amino-4-oxopyrimidine (R05048, EC 3.5.4.16). Catalysed by GTP cyclohydrolase IA: folE.
4) 2,5-Diamino-6-(5'-triphosphoryl-3',4'-trihydroxy-2'-oxopentyl)-amino-4-oxopyrimidine => 7,8-Dihydroneopterin 3'-triphosphate. 7,8-Dihydroneopterin 3'-triphosphate + H2O <=> 2,5-Diamino-6-(5'-triphosphoryl-3',4'-trihydroxy-2'-oxopentyl)-amino-4-oxopyrimidine (R04639, EC 3.5.4.16). Catalysed by GTP cyclohydrolase IA: folE.
5) 7,8-Dihydroneopterin 3'-triphosphate => Dihydroneopterin phosphate. 7,8-Dihydroneopterin 3'-triphosphate + H2O <=> Dihydroneopterin phosphate + Diphosphate (R04638, EC 3.6.1.67). Catalysed by dihydroneopterin triphosphate diphosphatase: nudB (FOB25_21470).
6) Dihydroneopterin phosphate => 7,8-Dihydroneopterin. Reaction R04621. No gene is listed for this step.
  Alternative to steps 5-6: 7,8-Dihydroneopterin 3'-triphosphate => 7,8-Dihydroneopterin. 7,8-Dihydroneopterin 3'-triphosphate + 3 H2O <=> 7,8-Dihydroneopterin + 3 Orthophosphate (R04620, EC 3.1.3.1). Catalysed by alkaline phosphatase: phoA (FOB25_05910).
7) 7,8-Dihydroneopterin => 6-(Hydroxymethyl)-7,8-dihydropterin. 7,8-Dihydroneopterin <=> Glycolaldehyde + 6-(Hydroxymethyl)-7,8-dihydropterin (R03504, EC 4.1.2.25). Catalysed by 7,8-dihydroneopterin aldolase/epimerase/oxygenase: folB (FOB25_14925).
8) 6-(Hydroxymethyl)-7,8-dihydropterin => 6-Hydroxymethyl-7,8-dihydropterin diphosphate. ATP + 6-(Hydroxymethyl)-7,8-dihydropterin <=> AMP + 6-Hydroxymethyl-7,8-dihydropterin diphosphate (R03503, EC 2.7.6.3). Catalysed by 2-amino-4-hydroxy-6-hydroxymethyldihydropteridine diphosphokinase: folK (FOB25_06895).
9) From the product of step 7: 6-(Hydroxymethyl)-7,8-dihydropterin => Dihydropteroate. 6-(Hydroxymethyl)-7,8-dihydropterin + 4-Aminobenzoate <=> Dihydropteroate + H2O (R03066, EC 2.5.1.15). Catalysed by dihydropteroate synthase: folP (FOB25_14065).
10) From the product of step 8: 6-Hydroxymethyl-7,8-dihydropterin diphosphate => Dihydropteroate. 6-Hydroxymethyl-7,8-dihydropterin diphosphate + 4-Aminobenzoate <=> Diphosphate + Dihydropteroate (R03067, EC 2.5.1.15). Catalysed by dihydropteroate synthase: folP.
11) Dihydropteroate => Dihydrofolate. ATP + Dihydropteroate + L-Glutamate <=> ADP + Orthophosphate + Dihydrofolate (R02237, EC 6.3.2.12, 6.3.2.17). Catalysed by dihydrofolate synthase / folylpolyglutamate synthase: folC (FOB25_18715).
12) Dihydrofolate <=> Tetrahydrofolate. Tetrahydrofolate + NAD+ <=> Dihydrofolate + NADH + H+ (R00936, EC 1.5.1.3). Catalysed by dihydrofolate reductase: folA (FOB25_07400); dihydromonapterin reductase / dihydrofolate reductase: folM (FOB25_00320). Alternatively: Tetrahydrofolate + NADP+ <=> Dihydrofolate + NADPH + H+ (R00939, EC 1.5.1.3). Catalysed by dihydrofolate reductase: folA; dihydromonapterin reductase / dihydrofolate reductase: folM.

PreQ1 biosynthesis, GTP => 7-Aminomethyl-7-deazaguanine (module M00988, complete in this genome)
1) GTP => Formamidopyrimidine nucleoside triphosphate. Reaction R00428 (folE), as in step 1 of module M00126.
2) Formamidopyrimidine nucleoside triphosphate => 2,5-Diaminopyrimidine nucleoside triphosphate. Reaction R05046 (folE), as in step 2 of module M00126.
3) 2,5-Diaminopyrimidine nucleoside triphosphate => 2,5-Diamino-6-(5'-triphosphoryl-3',4'-trihydroxy-2'-oxopentyl)-amino-4-oxopyrimidine. Reaction R05048 (folE), as in step 3 of module M00126.
4) 2,5-Diamino-6-(5'-triphosphoryl-3',4'-trihydroxy-2'-oxopentyl)-amino-4-oxopyrimidine => 7,8-Dihydroneopterin 3'-triphosphate. Reaction R04639 (folE), as in step 4 of module M00126.
5) 7,8-Dihydroneopterin 3'-triphosphate => 6-Carboxy-5,6,7,8-tetrahydropterin. 7,8-Dihydroneopterin 3'-triphosphate + H2O <=> 6-Carboxy-5,6,7,8-tetrahydropterin + Acetaldehyde + Triphosphate (R09959, EC 4.1.2.50). Catalysed by 6-pyruvoyltetrahydropterin/6-carboxytetrahydropterin synthase: queD (FOB25_16320).
6) 6-Carboxy-5,6,7,8-tetrahydropterin => 7-Carboxy-7-carbaguanine. 6-Carboxy-5,6,7,8-tetrahydropterin <=> 7-Carboxy-7-carbaguanine + Ammonia (R10002, EC 4.3.99.3). Catalysed by 7-carboxy-7-deazaguanine synthase: queE (FOB25_16315).
7) 7-Carboxy-7-carbaguanine => 7-Cyano-7-carbaguanine. 2 ATP + Ammonia + 7-Carboxy-7-carbaguanine <=> 2 AMP + 2 Diphosphate + 7-Cyano-7-carbaguanine (R09978, EC 6.3.4.20). Catalysed by 7-cyano-7-deazaguanine synthase: queC (FOB25_05550).
8) 7-Cyano-7-carbaguanine => 7-Aminomethyl-7-carbaguanine. 7-Aminomethyl-7-carbaguanine + 2 NADP+ <=> 7-Cyano-7-carbaguanine + 2 NADPH + 2 H+ (R07605, EC 1.7.1.13). Catalysed by 7-cyano-7-deazaguanine reductase: queF (FOB25_16220).

Molybdenum cofactor biosynthesis, GTP => molybdenum cofactor (module M00880, complete in this genome)
1) GTP => (8S)-3',8-Cyclo-7,8-dihydroguanosine 5'-triphosphate. GTP + S-Adenosyl-L-methionine + Reduced acceptor <=> (8S)-3',8-Cyclo-7,8-dihydroguanosine 5'-triphosphate + 5'-Deoxyadenosine + L-Methionine + Acceptor (R09394, EC 4.1.99.22). Catalysed by GTP 3',8-cyclase: moaA (FOB25_03745).
2) (8S)-3',8-Cyclo-7,8-dihydroguanosine 5'-triphosphate => Precursor Z. (8S)-3',8-Cyclo-7,8-dihydroguanosine 5'-triphosphate + H2O <=> Precursor Z + Diphosphate (R11372, EC 4.6.1.17). Catalysed by cyclic pyranopterin monophosphate synthase: moaC (FOB25_03735).
3) Precursor Z => Molybdopterin. Precursor Z + 2 Thiocarboxy-[sulfur-carrier protein] <=> Molybdopterin + 2 Sulfur-carrier protein (R09395, EC 2.8.1.12). Catalysed by molybdopterin synthase catalytic subunit: moaE (FOB25_03725).
4) Molybdopterin => Adenylated molybdopterin. ATP + Molybdopterin <=> Diphosphate + Adenylated molybdopterin (R09726, EC 2.7.7.75). Catalysed by molybdopterin adenylyltransferase: moaB (FOB25_03740); molybdopterin adenylyltransferase: FOB25_07590.
5) Adenylated molybdopterin => Molybdoenzyme molybdenum cofactor. Adenylated molybdopterin + Molybdate <=> Molybdoenzyme molybdenum cofactor + AMP + H2O (R09735, EC 2.10.1.1). Catalysed by molybdopterin molybdotransferase: moeA (FOB25_03525).

Further reactions
  GTP => 2,5-Diamino-6-(5-phospho-D-ribosylamino)pyrimidin-4(3H)-one. GTP + 4 H2O <=> Formate + 2,5-Diamino-6-(5-phospho-D-ribosylamino)pyrimidin-4(3H)-one + 2 Orthophosphate (R00425, EC 3.5.4.25). Catalysed by GTP cyclohydrolase II: ribA (FOB25_22475).
  7,8-Dihydroneopterin 3'-triphosphate => 6-Pyruvoyltetrahydropterin. 7,8-Dihydroneopterin 3'-triphosphate <=> 6-Pyruvoyltetrahydropterin + Triphosphate (R04286, EC 4.2.3.12). Catalysed by 6-pyruvoyltetrahydropterin/6-carboxytetrahydropterin synthase: queD.
  7,8-Dihydroneopterin 3'-triphosphate <=> 7,8-Dihydromonapterin 3'-triphosphate (R11082, EC 5.1.99.7). Catalysed by D-erythro-7,8-dihydroneopterin triphosphate epimerase: folX (FOB25_18775).
  7,8-Dihydroneopterin => 7,8-Dihydroxanthopterin. 7,8-Dihydroneopterin + Oxygen <=> 7,8-Dihydroxanthopterin + Formate + Glycolaldehyde (R11037, EC 1.13.11.81). Catalysed by 7,8-dihydroneopterin aldolase/epimerase/oxygenase: folB.
  7,8-Dihydroneopterin <=> 7,8-Dihydromonapterin (R11073, EC 5.1.99.8). Catalysed by 7,8-dihydroneopterin aldolase/epimerase/oxygenase: folB.
  7,8-Dihydromonapterin => 5,6,7,8-Tetrahydromonapterin. 5,6,7,8-Tetrahydromonapterin + NADP+ <=> 7,8-Dihydromonapterin + NADPH + H+ (R11019, EC 1.5.1.50). Catalysed by dihydromonapterin reductase / dihydrofolate reductase: folM.
  4-(beta-D-Ribofuranosyl)aniline 5'-phosphate + 6-Hydroxymethyl-7,8-dihydropterin diphosphate => N-[(7,8-Dihydropterin-6-yl)methyl]-4-(beta-D-ribofuranosyl)aniline 5'-phosphate. 6-Hydroxymethyl-7,8-dihydropterin diphosphate + 4-(beta-D-Ribofuranosyl)aniline 5'-phosphate <=> N-[(7,8-Dihydropterin-6-yl)methyl]-4-(beta-D-ribofuranosyl)aniline 5'-phosphate + Diphosphate (R10339, EC 2.5.1.105). Catalysed by 7,8-dihydropterin-6-yl-methyl-4-(beta-D-ribofuranosyl)aminobenzene 5'-phosphate synthase: FOB25_05045.
  Dihydrofolate <=> Folate. Dihydrofolate + NAD+ <=> Folate + NADH + H+ (R02235, EC 1.5.1.3). Catalysed by dihydrofolate reductase: folA.
  Folate => Tetrahydrofolate. Tetrahydrofolate + 2 NAD+ <=> Folate + 2 NADH + 2 H+ (R00937, EC 1.5.1.3). Catalysed by dihydrofolate reductase: folA.
  Tetrahydrofolate <=> THF-L-glutamate. ATP + Tetrahydrofolate + L-Glutamate <=> ADP + Orthophosphate + THF-L-glutamate (R00942, EC 6.3.2.17). Catalysed by dihydrofolate synthase / folylpolyglutamate synthase: folC.
  Folate => Tetrahydrofolate. Tetrahydrofolate + 2 NADP+ <=> Folate + 2 NADPH + 2 H+ (R00940, EC 1.5.1.3). Catalysed by dihydrofolate reductase: folA.
  Dihydrofolate <=> Folate. Dihydrofolate + NADP+ <=> Folate + NADPH + H+ (R02236, EC 1.5.1.3). Catalysed by dihydrofolate reductase: folA.
  7,8-Dihydrobiopterin => Tetrahydrobiopterin. Tetrahydrobiopterin + NADP+ <=> 7,8-Dihydrobiopterin + NADPH + H+ (R11765, EC 1.5.1.3). Catalysed by dihydrofolate reductase: folA.
  Molybdoenzyme molybdenum cofactor => Guanylyl molybdenum cofactor. Molybdoenzyme molybdenum cofactor + GTP <=> Guanylyl molybdenum cofactor + Diphosphate (R11581, EC 2.7.7.77). Catalysed by molybdenum cofactor guanylyltransferase: mobA (FOB25_10720).
  Chorismate => 4-Amino-4-deoxychorismate. Chorismate + L-Glutamine <=> 4-Amino-4-deoxychorismate + L-Glutamate (R01716, EC 2.6.1.85). Catalysed by para-aminobenzoate synthetase component II: pabA (FOB25_13175); para-aminobenzoate synthetase component I: pabB (FOB25_21740).
  4-Amino-4-deoxychorismate => 4-Aminobenzoate. 4-Amino-4-deoxychorismate <=> 4-Aminobenzoate + Pyruvate (R05553, EC 4.1.3.38). Catalysed by 4-amino-4-deoxychorismate lyase: pabC (FOB25_02405).
  THF-polyglutamate <=> THF-polyglutamate. ATP + THF-polyglutamate(n) + L-Glutamate <=> ADP + Orthophosphate + THF-polyglutamate(n+1) (R04241, EC 6.3.2.17). Catalysed by dihydrofolate synthase / folylpolyglutamate synthase: folC.

Modules complete in this genome
  Tetrahydrofolate biosynthesis, GTP => THF (M00126)
  Molybdenum cofactor biosynthesis, GTP => molybdenum cofactor (M00880)
  PreQ1 biosynthesis, GTP => 7-Aminomethyl-7-deazaguanine (M00988)
